CTP biosynthesis via de novo pathway in Roseiflexus castenholzii DSM 13941

Class: Pyrimidine metabolism. Proteins placed by automatic annotation (unreviewed entries).

Sub-pathway: UDP from UMP (UMPK route)
Step 1 of 1: UMP kinase (EC 2.7.4.22). Genes: pyrH (Rcas_3927, A7NQW4)
  UMP + ATP = UDP + ADP [RHEA:24400]
